Type III secretion system in Pengzhenrongella sicca LRZ-2

Genome GCF_017569225.1 (Actinomycetota); 4 of 37 orthologous groups present.

- MltE, Lytic murein transglycosylase or regulatory protein (may contain LysM/invasin domain), includes type III secretion system proteins IagB/IpgF/YsaH (COG0741): J4E96_RS13370 (WP_227422589.1, 471 aa)
- SctL, Flagellar biosynthesis/Type III secretion system stator protein FliH/YscL/OrgB/HrpE, SctL family (COG1317): J4E96_RS02240 (WP_227424180.1, 206 aa)
- SctN, Flagellar biosynthesis/Type III secretion system ATPase FliI/YscN/InvC/EscN, SctN family (COG1157): J4E96_RS02245 (WP_227424181.1, 438 aa)
- SctQ, Flagellar biosynthesis/Type III secretion system protein FliN/YscQ/SpaO/HrcQ, SctQ family (COG1886): J4E96_RS02300 (WP_227424192.1, 233 aa)
Not found in this genome: FlgN (COG3418), LcrH (COG6021), LcrQ (COG6030), SctA (COG6009), SctB (COG6010), SctD (COG6011), SctE (COG5613), SctF (COG6012), SctG (COG3126), SctI (COG6013), SctJ (COG4669), SctK (COG6014), SctO (COG6015), SctP (COG6016), SctR (COG4790), SctS (COG4794), SctT (COG4791), SctU (COG4792), SctV (COG4789), SctW (COG6017), SycN (COG6023), TyeA (COG6024), YlqH (COG2257), YopE (COG6025), YopH (COG5599), YopM (COG4886), YopP (COG6026), YopR (COG6028), YopT (COG6029), YscB (COG6020), YscE (COG6019), YscG (COG6018), YscX (COG6022)
